D-alanine biosynthesis in Caballeronia choica

Class: Amino-acid biosynthesis. Proteins placed by automatic annotation (unreviewed entries).

Sub-pathway: D-alanine from L-alanine
Step 1 of 1: alanine racemase (EC 5.1.1.1). Genes: AWB68_02040 (A0A158HHK3)
  L-alanine = D-alanine [RHEA:20249]
